Alanine and Aspartate Metabolism in Haemophilus somnus 2336
Subsystem of EMBL GEMs Haemophilus somnus 2336, a genome-scale metabolic model of Haemophilus somnus 2336. It holds 8 reactions and 8 genes.
The model file names no subsystems; reactions are grouped by the subsystem or pathway that their identifiers have in BiGG, VMH, KEGG or MetaCyc, so a group may be only a fragment of its pathway.

reaction | equation | compartment | EC | gene rule | PMID
ALAR: Alanine racemase | L-Alanine <=> D-Alanine | cytosol | 5.1.1.1 | alr | -
ALATA_L: L-alanine transaminase | 2-Oxoglutarate + L-Alanine <=> L-Glutamate + Pyruvate | cytosol | 2.6.1.2 | HSM_RS05030 | -
ASPTA: Aspartate transaminase | 2-Oxoglutarate + L-Aspartate <=> L-Glutamate + Oxaloacetate | cytosol | 2.6.1.1 | HSM_RS06760 | -
ASADi: Aspartate semialdehyde dehydrogenase  irreversible | 4-Phospho-L-aspartate + H+ + NADPH => L-Aspartate 4-semialdehyde + NADP+ + Phosphate | cytosol | 1.2.1.11 | asd | -
ASNN: L-asparaginase | L-Asparagine + H2O => L-Aspartate + Ammonium | cytosol | 3.5.1.38 | HSM_RS02330 | -
ASNS2: Asparagine synthetase | L-Aspartate + ATP + Ammonium => AMP + L-Asparagine + H+ + Diphosphate | cytosol | 6.3.1.1 | asnA | -
ASPO1: L-aspartate oxidase | L-Aspartate + H2O + O2 => Hydrogen peroxide + Ammonium + Oxaloacetate | cytosol | 1.4.3.2 | HSM_RS04025 | -
ASPT: L-aspartase | L-Aspartate => Fumarate + Ammonium | cytosol | 4.3.1.1 | aspA | -

Genes: alr, HSM_RS05030, asd, HSM_RS02330, asnA, HSM_RS04025, aspA, HSM_RS06760